Dtnb
Organism: Mus musculus (translated from human by orthology)
Identifier: G3UXH9

Regulation collected from pathway and interaction resources:
1. Prkca acts on Dtnb [PhosphoSite, iPTMnet; PMID 22978324]
2. Signalling regulators without a cited paper, each acts on Dtnb: Prkaca [PhosphoSite, iPTMnet]
3. Ar (Androgen receptor) regulates transcription of Dtnb [HTRIdb; PMID 20610535]
4. Foxp3 (Forkhead box protein P3) regulates transcription of Dtnb [HTRIdb; PMID 20554955]
5. Binding partners, no direction known: Ccdc85b [HPRD, SPIKE; PMID 16189514]; Cep63 [HuRI, IntAct; PMID 21516116, 25416956, 31515488]; Cog6 [HINT, HuRI; PMID 33961781]; Dmd [HINT, HPRD, HuRI, IntAct, SPIKE; PMID 10545507, 16448387, 33961781, 9395493, 25416956, 31515488]; Dtnbp1 [HINT, HPRD; PMID 16448387, 11316798]; Gga1 [HuRI, IntAct; PMID 25416956]; Hmg20a [HINT, HPRD, HuRI, IntAct, SPIKE; PMID 20530487, 16189514, 25416956, 32296183]; Insyn1 [HINT, HuRI; PMID 33961781]; Nup62 [HPRD, HuRI, IntAct, SPIKE; PMID 16189514, 25416956, 31515488]; Ppfia1 [HINT, IntAct; PMID 33961781, 25416956, 29892012, 31515488]; Ppfibp2 [HPRD, SPIKE; PMID 16189514]; Sntg1 [HINT, HPRD; PMID 10747910, 33961781]; Sntg2 [HINT, HPRD, HuRI; PMID 10747910, 33961781]; Spz1 [HuRI, IntAct; PMID 25416956, 31515488]; Traf2 [HPRD, HuRI, IntAct, SPIKE; PMID 16189514, 25416956, 31515488, 16713569]; Tsacc [HPRD, SPIKE; PMID 16189514, 17145710]; Txlna [HuRI, IntAct; PMID 25416956, 31515488]; Utrn [HINT, HPRD, SPIKE; PMID 10545507, 33961781]; Vcp [HuRI, IntAct; PMID 25416956, 31515488]